DTDP-L-rhamnose biosynthesis in Phorcysia thermohydrogeniphila

Class: Carbohydrate biosynthesis. Proteins placed by automatic annotation (unreviewed entries).

Member: dTDP-4-dehydrorhamnose 3,5-epimerase (EC 5.1.3.13). Genes: CLV27_0885 (A0A4R1GCK4)
  dTDP-4-dehydro-6-deoxy-alpha-D-glucose = dTDP-4-dehydro-beta-L-rhamnose [RHEA:16969]
Member: dTDP-4-dehydrorhamnose reductase (EC 1.1.1.133). Genes: CLV27_0887 (A0A4R1GJL8)
  dTDP-beta-L-rhamnose + NADP(+) = dTDP-4-dehydro-beta-L-rhamnose + NADPH + H(+) [RHEA:21796]
